Transport, periplasmatic in Aliivibrio salmonicida LFI1238 (part 1 of 2)
Subsystem of AGORA2 Aliivibrio salmonicida LFI1238, a genome-scale metabolic model of Aliivibrio salmonicida LFI1238, version 2.01. It holds 253 reactions.

reaction | equation | compartment | EC | gene rule | PMID
1,5-Diaminopentane diffusion extracellular to periplasm | 1,5-Diaminopentane [extracellular space] ⇌ 1,5-Diaminopentane [periplasm] | several | - | - | -
Lysine/Cadaverine antiporter, periplasmatic | 1,5-Diaminopentane [cytosol] + proton [periplasm] + L-lysine [periplasm] ⇌ 1,5-Diaminopentane [periplasm] + proton [cytosol] + L-lysine [cytosol] | several | - | - | -
L-lysine transport out via proton antiport (cytoplasm to extracellular), periplasmatic | proton [periplasm] + L-lysine [cytosol] → proton [cytosol] + L-lysine [periplasm] | several | - | - | -
L-lysine diffusion extracellular to periplasm | L-lysine [extracellular space] ⇌ L-lysine [periplasm] | several | - | - | -
L-lysine transport via ABC system, periplasmatic | ATP [cytosol] + Water [cytosol] + L-lysine [periplasm] → ADP [cytosol] + proton [cytosol] + L-lysine [cytosol] + hydrogenphosphate [cytosol] | several | 3.6.3.21 | - | -
1,5-Diaminopentane (cadaverine) export, periplasmatic | 1,5-Diaminopentane [cytosol] → 1,5-Diaminopentane [periplasm] | several | - | - | -
meso-2,6-Diaminoheptanedioate diffusion extracellular to periplasm | meso-2,6-Diaminoheptanedioate [extracellular space] ⇌ meso-2,6-Diaminoheptanedioate [periplasm] | several | - | - | -
meso-2,6-Diaminoheptanedioate transport via proton symport, reversible, periplasmatic | meso-2,6-Diaminoheptanedioate [periplasm] + proton [periplasm] ⇌ meso-2,6-Diaminoheptanedioate [cytosol] + proton [cytosol] | several | - | - | -
acetaldehyde diffusion extracellular to periplasm | Acetaldehyde [extracellular space] ⇌ Acetaldehyde [periplasm] | several | - | - | -
Acetaldehyde Reversible Transport, periplasmatic | Acetaldehyde [periplasm] ⇌ Acetaldehyde [cytosol] | several | - | - | -
N-acetyl-D-glucosamine diffusion extracellular to periplasm | N-acetyl-D-glucosamine [extracellular space] ⇌ N-acetyl-D-glucosamine [periplasm] | several | - | - | -
N-Acetyl-D-glucosamine transport via PEP:Pyr PTS, periplasmatic | N-acetyl-D-glucosamine [periplasm] + Phosphoenolpyruvate [cytosol] → N-acetyl-D-glucosamine 6-phosphate(2-) [cytosol] + Pyruvate [cytosol] | several | - | - | -
acetate diffusion extracellular to periplasm | Acetate [extracellular space] ⇌ Acetate [periplasm] | several | - | - | -
acetate transporter, periplasmatic | Acetate [periplasm] ⇌ Acetate [cytosol] | several | - | - | -
Adenosylcobalamin diffusion extracellular to periplasm | Adenosylcobalamin [extracellular space] ⇌ Adenosylcobalamin [periplasm] | several | - | - | -
Adenosylcobalamin transport via ABC system, periplasmatic | Adenosylcobalamin [periplasm] + ATP [cytosol] + Water [cytosol] → Adenosylcobalamin [cytosol] + ADP [cytosol] + proton [cytosol] + hydrogenphosphate [cytosol] | several | - | - | -
L-alanyl-L-aspartate diffusion extracellular to periplasm | L-alanyl-L-aspartate [extracellular space] ⇌ L-alanyl-L-aspartate [periplasm] | several | - | - | -
L-alanyl-L-aspartate transport via ABC system, periplasmatic | L-alanyl-L-aspartate [periplasm] + ATP [cytosol] + Water [cytosol] → ADP [cytosol] + L-alanyl-L-aspartate [cytosol] + proton [cytosol] + hydrogenphosphate [cytosol] | several | - | - | -
L-alanyl-L-glutamine diffusion extracellular to periplasm | L-alanyl-L-glutamine [extracellular space] ⇌ L-alanyl-L-glutamine [periplasm] | several | - | - | -
L-alanyl-L-glutamine transport via ABC system, periplasmatic | L-alanyl-L-glutamine [periplasm] + ATP [cytosol] + Water [cytosol] → ADP [cytosol] + L-alanyl-L-glutamine [cytosol] + proton [cytosol] + hydrogenphosphate [cytosol] | several | - | - | -
L-alanyl-L-glutamate diffusion extracellular to periplasm | L-alanyl-L-glutamate [extracellular space] ⇌ L-alanyl-L-glutamate [periplasm] | several | - | - | -
L-alanyl-L-glutamate transport via ABC system, periplasmatic | L-alanyl-L-glutamate [periplasm] + ATP [cytosol] + Water [cytosol] → ADP [cytosol] + L-alanyl-L-glutamate [cytosol] + proton [cytosol] + hydrogenphosphate [cytosol] | several | - | - | -
L-alanylglycine diffusion extracellular to periplasm | L-alanylglycine [extracellular space] ⇌ L-alanylglycine [periplasm] | several | - | - | -
L-alanylglycine transport via ABC system, periplasmatic | L-alanylglycine [periplasm] + ATP [cytosol] + Water [cytosol] → ADP [cytosol] + L-alanylglycine [cytosol] + proton [cytosol] + hydrogenphosphate [cytosol] | several | - | - | -
L-alanyl-L-histidine diffusion extracellular to periplasm | L-alanyl-L-histidine [extracellular space] ⇌ L-alanyl-L-histidine [periplasm] | several | - | - | -
L-alanyl-L-histidine transport via ABC system, periplasmatic | L-alanyl-L-histidine [periplasm] + ATP [cytosol] + Water [cytosol] → ADP [cytosol] + L-alanyl-L-histidine [cytosol] + proton [cytosol] + hydrogenphosphate [cytosol] | several | - | - | -
L-alanyl-L-leucine diffusion extracellular to periplasm | L-alanyl-L-leucine [extracellular space] ⇌ L-alanyl-L-leucine [periplasm] | several | - | - | -
L-alanyl-L-leucine transport via ABC system, periplasmatic | L-alanyl-L-leucine [periplasm] + ATP [cytosol] + Water [cytosol] → ADP [cytosol] + L-alanyl-L-leucine [cytosol] + proton [cytosol] + hydrogenphosphate [cytosol] | several | - | - | -
L-alanyl-L-threonine diffusion extracellular to periplasm | L-alanyl-L-threonine [extracellular space] ⇌ L-alanyl-L-threonine [periplasm] | several | - | - | -
L-alanyl-L-threonine transport via ABC system, periplasmatic | L-alanyl-L-threonine [periplasm] + ATP [cytosol] + Water [cytosol] → ADP [cytosol] + L-alanyl-L-threonine [cytosol] + proton [cytosol] + hydrogenphosphate [cytosol] | several | - | - | -
Arbutin diffusion extracellular to periplasm | Arbutin [extracellular space] ⇌ Arbutin [periplasm] | several | - | - | -
arbutin transport via PEP:Pyr PTS, periplasmatic | Arbutin [periplasm] + Phosphoenolpyruvate [cytosol] → Arbutin 6-phosphate [cytosol] + Pyruvate [cytosol] | several | - | - | -
L-aspartate diffusion extracellular to periplasm | L-aspartate [extracellular space] ⇌ L-aspartate [periplasm] | several | - | - | -
L-aspartate transport via ABC system, periplasmatic | L-aspartate [periplasm] + ATP [cytosol] + Water [cytosol] → ADP [cytosol] + L-aspartate [cytosol] + proton [cytosol] + hydrogenphosphate [cytosol] | several | 3.6.3.21 | - | -
L-asparate transport via proton symport (3 H), periplasmatic | L-aspartate [periplasm] + 3 proton [periplasm] → L-aspartate [cytosol] + 3 proton [cytosol] | several | - | - | -
chenodeoxycholate diffusion extracellular to periplasm | chenodeoxycholate [extracellular space] ⇌ chenodeoxycholate [periplasm] | several | - | - | -
calcium(2+) diffusion extracellular to periplasm | calcium(2+) [extracellular space] ⇌ calcium(2+) [periplasm] | several | 3.6.3.8 | - | -
Calcium transport via proton antiport, irreversible, periplasmatic | calcium(2+) [periplasm] + proton [cytosol] → calcium(2+) [cytosol] + proton [periplasm] | several | - | - | -
Cob(I)alamin diffusion extracellular to periplasm | Cob(I)alamin [extracellular space] ⇌ Cob(I)alamin [periplasm] | several | - | - | -
Cob(1)alamin transport via ABC system, periplasmatic | ATP [cytosol] + Cob(I)alamin [periplasm] + Water [cytosol] → ADP [cytosol] + Cob(I)alamin [cytosol] + proton [cytosol] + hydrogenphosphate [cytosol] | several | 3.6.3.33 | - | -
Cob(II)alamin diffusion extracellular to periplasm | Cob(II)alamin [extracellular space] ⇌ Cob(II)alamin [periplasm] | several | - | - | -
Cob(II)alamin transport via ABC system, periplasmatic | ATP [cytosol] + Cob(II)alamin [periplasm] + Water [cytosol] → ADP [cytosol] + Cob(II)alamin [cytosol] + proton [cytosol] + hydrogenphosphate [cytosol] | several | - | - | -
cadmium transport out via ABC system, periplasmatic | ATP [cytosol] + Cadmium [cytosol] + Water [cytosol] → ADP [cytosol] + Cadmium [periplasm] + proton [cytosol] + hydrogenphosphate [cytosol] | several | - | - | -
Cadmium diffusion extracellular to periplasm | Cadmium [extracellular space] ⇌ Cadmium [periplasm] | several | - | - | -
cellobiose diffusion extracellular to periplasm | cellobiose [extracellular space] ⇌ cellobiose [periplasm] | several | - | - | -
cellobiose transport via PEPPyr PTS, periplasmatic | cellobiose [periplasm] + Phosphoenolpyruvate [cytosol] → 6-Phospho-beta-D-glucosyl-(1,4)-D-glucose [cytosol] + Pyruvate [cytosol] | several | - | - | -
L-cysteinylglycine diffusion extracellular to periplasm | L-cysteinylglycine [extracellular space] ⇌ L-cysteinylglycine [periplasm] | several | - | - | -
L-cysteinylglycine transport via ABC system, periplasmatic | ATP [cytosol] + L-cysteinylglycine [periplasm] + Water [cytosol] → ADP [cytosol] + L-cysteinylglycine [cytosol] + proton [cytosol] + hydrogenphosphate [cytosol] | several | - | - | -
Cholate diffusion extracellular to periplasm | Cholate [extracellular space] ⇌ Cholate [periplasm] | several | - | - | -
Choline diffusion extracellular to periplasm | Choline [extracellular space] ⇌ Choline [periplasm] | several | - | - | -
choline transport via proton symport, reversible, periplasmatic | Choline [periplasm] + proton [periplasm] ⇌ Choline [cytosol] + proton [cytosol] | several | - | - | -
Chloride diffusion extracellular to periplasm | Chloride [extracellular space] ⇌ Chloride [periplasm] | several | - | - | -
Major Facilitator(MFS) TCDB:2.A.1.14.6, periplasmatic | Chloride [periplasm] ⇌ Chloride [cytosol] | several | - | - | -
carbon dioxide diffusion extracellular to periplasm | Carbon dioxide [extracellular space] ⇌ Carbon dioxide [periplasm] | several | - | - | -
CO2 Transporter via Diffusion, periplasmatic | Carbon dioxide [periplasm] ⇌ Carbon dioxide [cytosol] | several | - | - | -
Co2+ diffusion extracellular to periplasm | Co2+ [extracellular space] ⇌ Co2+ [periplasm] | several | - | - | -
cobalt transport in/out via permease (no H+), periplasmatic | Co2+ [cytosol] ⇌ Co2+ [periplasm] | several | - | - | -
cytosine diffusion extracellular to periplasm | cytosine [extracellular space] ⇌ cytosine [periplasm] | several | - | - | -
cytosine transport in via proton symport, periplasmatic | cytosine [periplasm] + proton [periplasm] → cytosine [cytosol] + proton [cytosol] | several | - | - | -
Cu2+ diffusion extracellular to periplasm | Cu2+ [extracellular space] ⇌ Cu2+ [periplasm] | several | - | - | -
Copper transport via ABC system, periplasmatic | ATP [cytosol] + Cu2+ [periplasm] + Water [cytosol] → ADP [cytosol] + Cu2+ [cytosol] + proton [cytosol] + hydrogenphosphate [cytosol] | several | - | - | -
Copper export via ATPase, periplasmatic | ATP [cytosol] + Cu2+ [cytosol] + Water [cytosol] → ADP [cytosol] + Cu2+ [periplasm] + proton [cytosol] + hydrogenphosphate [cytosol] | several | - | - | -
glycochenodeoxycholate diffusion extracellular to periplasm | glycochenodeoxycholate [extracellular space] ⇌ glycochenodeoxycholate [periplasm] | several | - | - | -
2-deoxy-D-ribose diffusion extracellular to periplasm | 2-deoxy-D-ribose [extracellular space] ⇌ 2-deoxy-D-ribose [periplasm] | several | - | - | -
Deoxyribose transport via ABC system, periplasmatic | ATP [cytosol] + 2-deoxy-D-ribose [periplasm] + Water [cytosol] → ADP [cytosol] + 2-deoxy-D-ribose [cytosol] + proton [cytosol] + hydrogenphosphate [cytosol] | several | - | - | -
ethanol diffusion extracellular to periplasm | Ethanol [extracellular space] ⇌ Ethanol [periplasm] | several | - | - | -
ethanol reversible transport via proton symport, periplasmatic | Ethanol [periplasm] + proton [periplasm] ⇌ Ethanol [cytosol] + proton [cytosol] | several | - | - | -
Fe2+ diffusion extracellular to periplasm | Fe2+ [extracellular space] ⇌ Fe2+ [periplasm] | several | - | - | -
iron (II) transport via ABC system, periplasmatic | ATP [cytosol] + Fe2+ [periplasm] + Water [cytosol] → ADP [cytosol] + Fe2+ [cytosol] + proton [cytosol] + hydrogenphosphate [cytosol] | several | - | - | -
Fe3+ diffusion extracellular to periplasm | Fe3+ [extracellular space] ⇌ Fe3+ [periplasm] | several | - | - | -
iron (III) transport via ABC system, periplasmatic | ATP [cytosol] + Fe3+ [periplasm] + Water [cytosol] → ADP [cytosol] + Fe3+ [cytosol] + proton [cytosol] + hydrogenphosphate [cytosol] | several | 3.6.3.30 | - | -
Formate diffusion extracellular to periplasm | Formate [extracellular space] ⇌ Formate [periplasm] | several | - | - | -
formate transport in via proton symport, periplasmatic | Formate [periplasm] + proton [periplasm] ⇌ Formate [cytosol] + proton [cytosol] | several | - | - | -
D-Fructose diffusion extracellular to periplasm | D-Fructose [extracellular space] ⇌ D-Fructose [periplasm] | several | - | - | -
D-fructose transport via PEP:Pyr PTS, periplasmatic | D-Fructose [periplasm] + Phosphoenolpyruvate [cytosol] → D-Fructose 1-phosphate [cytosol] + Pyruvate [cytosol] | several | - | - | -
galactitol diffusion extracellular to periplasm | galactitol [extracellular space] ⇌ galactitol [periplasm] | several | - | - | -
Galactitol transport via PEP:Pyr PTS, periplasmatic | galactitol [periplasm] + Phosphoenolpyruvate [cytosol] → Galactitol 1-phosphate [cytosol] + Pyruvate [cytosol] | several | - | - | -
D-Galactose diffusion extracellular to periplasm | D-Galactose [extracellular space] ⇌ D-Galactose [periplasm] | several | - | - | -
D-galactose transport via ABC system, periplasmatic | ATP [cytosol] + D-Galactose [periplasm] + Water [cytosol] → ADP [cytosol] + D-Galactose [cytosol] + proton [cytosol] + hydrogenphosphate [cytosol] | several | 3.6.3.17 | - | -
D-Glucosamine diffusion extracellular to periplasm | D-Glucosamine [extracellular space] ⇌ D-Glucosamine [periplasm] | several | - | - | -
D-glucosamine transport via PEP:Pyr PTS, periplasmatic | D-Glucosamine [periplasm] + Phosphoenolpyruvate [cytosol] → D-Glucosamine 6-phosphate [cytosol] + Pyruvate [cytosol] | several | - | - | -
glycolaldehyde diffusion extracellular to periplasm | glycolaldehyde [extracellular space] ⇌ glycolaldehyde [periplasm] | several | - | - | -
Glycoaldehydye reversible transport, periplasmatic | glycolaldehyde [periplasm] ⇌ glycolaldehyde [cytosol] | several | - | - | -
Glycocholate diffusion extracellular to periplasm | glycocholate [extracellular space] ⇌ glycocholate [periplasm] | several | - | - | -
D-gluconate diffusion extracellular to periplasm | D-gluconate [extracellular space] ⇌ D-gluconate [periplasm] | several | - | - | -
D-gluconate transport via proton symport, reversible, periplasmatic | D-gluconate [periplasm] + proton [periplasm] ⇌ D-gluconate [cytosol] + proton [cytosol] | several | - | - | -
D-glucose diffusion extracellular to periplasm | D-glucose [extracellular space] ⇌ D-glucose [periplasm] | several | - | - | -
D-glucose transport via ABC system, periplasmatic | ATP [cytosol] + D-glucose [periplasm] + Water [cytosol] → ADP [cytosol] + D-glucose [cytosol] + proton [cytosol] + hydrogenphosphate [cytosol] | several | 3.6.3.17 | - | -
D-glucose transport via PEP:Pyr PTS, periplasmatic | D-glucose [periplasm] + Phosphoenolpyruvate [cytosol] → D-Glucose 6-phosphate [cytosol] + Pyruvate [cytosol] | several | - | - | -
L-glutamate diffusion extracellular to periplasm | L-glutamate [extracellular space] ⇌ L-glutamate [periplasm] | several | - | - | -
L-glutamate transport via ABC system, periplasmatic | ATP [cytosol] + L-glutamate [periplasm] + Water [cytosol] → ADP [cytosol] + L-glutamate [cytosol] + proton [cytosol] + hydrogenphosphate [cytosol] | several | 3.6.3.21 | - | -
L-glutamate transport via proton symport, reversible, periplasmatic | L-glutamate [periplasm] + proton [periplasm] ⇌ L-glutamate [cytosol] + proton [cytosol] | several | - | - | -
Major Facilitator (Mfs) Tcdb:2.A.18.6.3, periplasmatic | L-glutamate [periplasm] + Sodium [periplasm] → L-glutamate [cytosol] + Sodium [cytosol] | several | - | - | -
Glycyl-L-asparagine diffusion extracellular to periplasm | Glycyl-L-asparagine [extracellular space] ⇌ Glycyl-L-asparagine [periplasm] | several | - | - | -
Glycyl-L-asparagine transport via ABC system, periplasmatic | ATP [cytosol] + Glycyl-L-asparagine [periplasm] + Water [cytosol] → ADP [cytosol] + Glycyl-L-asparagine [cytosol] + proton [cytosol] + hydrogenphosphate [cytosol] | several | - | - | -
Glycyl-L-aspartate diffusion extracellular to periplasm | Glycyl-L-aspartate [extracellular space] ⇌ Glycyl-L-aspartate [periplasm] | several | - | - | -
Glycyl-L-aspartate transport via ABC system, periplasmatic | ATP [cytosol] + Glycyl-L-aspartate [periplasm] + Water [cytosol] → ADP [cytosol] + Glycyl-L-aspartate [cytosol] + proton [cytosol] + hydrogenphosphate [cytosol] | several | - | - | -
glycine betaine diffusion extracellular to periplasm | glycine betaine [extracellular space] ⇌ glycine betaine [periplasm] | several | - | - | -
Glycine betaine transport via ABC system, periplasmatic | ATP [cytosol] + glycine betaine [periplasm] + Water [cytosol] → ADP [cytosol] + glycine betaine [cytosol] + proton [cytosol] + hydrogenphosphate [cytosol] | several | - | - | -
Glycerol 3-phosphate diffusion extracellular to periplasm | Glycerol 3-phosphate [extracellular space] ⇌ Glycerol 3-phosphate [periplasm] | several | - | - | -
glycerol-3-phosphate transport in via proton symport irreversible, periplasmatic | Glycerol 3-phosphate [periplasm] + proton [periplasm] → Glycerol 3-phosphate [cytosol] + proton [cytosol] | several | - | - | -
Gly-Cys diffusion extracellular to periplasm | Gly-Cys [extracellular space] ⇌ Gly-Cys [periplasm] | several | - | - | -
Gly-Cys ABC transporter, periplasmatic | ATP [cytosol] + Gly-Cys [periplasm] + Water [cytosol] → ADP [cytosol] + Gly-Cys [cytosol] + proton [cytosol] + hydrogenphosphate [cytosol] | several | - | - | -
Glycerol diffusion extracellular to periplasm | Glycerol [extracellular space] ⇌ Glycerol [periplasm] | several | - | - | -
Glycerol Transport via Channel, periplasmatic | Glycerol [cytosol] ⇌ Glycerol [periplasm] | several | - | - | -
Glycyl-L-glutamine diffusion extracellular to periplasm | Glycyl-L-glutamine [extracellular space] ⇌ Glycyl-L-glutamine [periplasm] | several | - | - | -
Glycyl-L-glutamine transport via ABC system, periplasmatic | ATP [cytosol] + Glycyl-L-glutamine [periplasm] + Water [cytosol] → ADP [cytosol] + Glycyl-L-glutamine [cytosol] + proton [cytosol] + hydrogenphosphate [cytosol] | several | - | - | -
Glycyl-L-glutamate diffusion extracellular to periplasm | Glycyl-L-glutamate [extracellular space] ⇌ Glycyl-L-glutamate [periplasm] | several | - | - | -
Glycyl-L-glutamate transport via ABC system, periplasmatic | ATP [cytosol] + Glycyl-L-glutamate [periplasm] + Water [cytosol] → ADP [cytosol] + Glycyl-L-glutamate [cytosol] + proton [cytosol] + hydrogenphosphate [cytosol] | several | - | - | -
Glycylleucine diffusion extracellular to periplasm | Glycylleucine [extracellular space] ⇌ Glycylleucine [periplasm] | several | - | - | -
Transport of Glycylleucine by the Apical Pept1 Amino Acid Transporters, periplasmatic | Glycylleucine [periplasm] + proton [periplasm] → Glycylleucine [cytosol] + proton [cytosol] | several | - | - | -
Glycyl-L-methionine diffusion extracellular to periplasm | Glycyl-L-methionine [extracellular space] ⇌ Glycyl-L-methionine [periplasm] | several | - | - | -
Glycyl-L-methionine transport via ABC system, periplasmatic | ATP [cytosol] + Glycyl-L-methionine [periplasm] + Water [cytosol] → ADP [cytosol] + Glycyl-L-methionine [cytosol] + proton [cytosol] + hydrogenphosphate [cytosol] | several | - | - | -
Glycylphenylalanine diffusion extracellular to periplasm | Glycylphenylalanine [extracellular space] ⇌ Glycylphenylalanine [periplasm] | several | - | - | -
Glycyl-L-phenylalanine transport via ABC system, periplasmatic | ATP [cytosol] + Glycylphenylalanine [periplasm] + Water [cytosol] → ADP [cytosol] + Glycylphenylalanine [cytosol] + proton [cytosol] + hydrogenphosphate [cytosol] | several | - | - | -
Glycylproline diffusion extracellular to periplasm | Glycylproline [extracellular space] ⇌ Glycylproline [periplasm] | several | - | - | -
Glycyl-L-proline transport via ABC system, periplasmatic | ATP [cytosol] + Glycylproline [periplasm] + Water [cytosol] → ADP [cytosol] + Glycylproline [cytosol] + proton [cytosol] + hydrogenphosphate [cytosol] | several | - | - | -
Glycyl-L-tyrosine diffusion extracellular to periplasm | Glycyl-L-tyrosine [extracellular space] ⇌ Glycyl-L-tyrosine [periplasm] | several | - | - | -
Glycyl-L-tyrosine transport via ABC system, periplasmatic | ATP [cytosol] + Glycyl-L-tyrosine [periplasm] + Water [cytosol] → ADP [cytosol] + Glycyl-L-tyrosine [cytosol] + proton [cytosol] + hydrogenphosphate [cytosol] | several | - | - | -
Glycine diffusion extracellular to periplasm | Glycine [extracellular space] ⇌ Glycine [periplasm] | several | - | - | -
Water diffusion extracellular to periplasm | Water [extracellular space] ⇌ Water [periplasm] | several | - | - | -
H2O Transport via Diffusion, periplasmatic | Water [periplasm] ⇌ Water [cytosol] | several | - | - | -
Hydrogen sulfide diffusion extracellular to periplasm | Hydrogen sulfide [extracellular space] ⇌ Hydrogen sulfide [periplasm] | several | - | - | -
h2s transport (diffusion), periplasmatic | Hydrogen sulfide [periplasm] ⇌ Hydrogen sulfide [cytosol] | several | - | - | -